Lipid metabolism > fatty acid metabolism > mitochondrial fatty acid synthase (mtFAS) system > ketoacyl-ACP synthase (mtKAS)
Marchantia polymorpha, MapMan bin assignment (MapMan store resource 538)

Identifier: 5.1.5.5
Parent bin: Lipid metabolism > fatty acid metabolism > mitochondrial fatty acid synthase (mtFAS) system

Genes assigned to this bin (1):
- mapoly0191s0005
